Murein Biosynthesis in Opitutus terrae PB90 1
Subsystem of EMBL GEMs Opitutus terrae PB90 1, a genome-scale metabolic model of Opitutus terrae PB90 1. It holds 5 reactions and 2 genes.
The model file names no subsystems; reactions are grouped by the subsystem or pathway that their identifiers have in BiGG, VMH, KEGG or MetaCyc, so a group may be only a fragment of its pathway.

reaction | equation | compartment | EC | gene rule | PMID
Murein D,D-carboxypeptidase (murein5p4p) (periplasm) | H2O + Two linked disacharide pentapeptide and tetrapeptide murein units (uncrosslinked, middle of chain) -> D-Alanine + Two linked disacharide tetrapeptide murein units (uncrosslinked, middle of chain) | periplasm | 3.4.16.4 | - | -
Murein polymerizing transglycosylase | 2 Undecaprenyl-diphospho-N-acetylmuramoyl-(N-acetylglucosamine)-L-ala-D-glu-meso-2,6-diaminopimeloyl-D-ala-D-ala [cytosol] -> 2 H+ [cytosol] + 2 Undecaprenyl diphosphate [cytosol] + Two linked disacharide pentapeptide murein units (uncrosslinked, middle of chain) [periplasm] | several | - | WP_012375444.1 | -
Murein crosslinking transpeptidase 1A:(A2pm->D-ala) (periplasm) | Two linked disacharide pentapeptide murein units (uncrosslinked, middle of chain) -> D-Alanine + Two disacharide linked murein units, pentapeptide crosslinked tetrapeptide (A2pm->D-ala) (middle of chain) | periplasm | - | WP_012377387.1 | -
Murein crosslinking transpeptidase 1B:(A2pm->A2pm) (periplasm) | Two linked disacharide pentapeptide murein units (uncrosslinked, middle of chain) -> D-Alanyl-D-alanine + Two disacharide linked murein units, pentapeptide corsslinked tripeptide (A2pm->A2pm) (middle of chain) | periplasm | - | WP_012377387.1 | -
Murein L,D-carboxypeptidase (murein5px3p) (periplasm) | H2O + Two disacharide linked murein units, pentapeptide corsslinked tripeptide (A2pm->A2pm) (middle of chain) -> D-Alanyl-D-alanine + Two disacharide linked murein units, tripeptide crosslinked tripeptide (A2pm->A2pm) (middle of chain) | periplasm | 3.4.17.13 | - | -

Genes: WP_012377387.1, WP_012375444.1